Regulon: Peaxi162Scf00038g01316 targets (part 4 of 5)
Species: Petunia axillaris
Database: PlantRegMap
Method: promoter scan with the factor's binding motif, no further support

Genes with the motif in their promoter, continued:
Peaxi162Scf00385g00416, Peaxi162Scf00385g00520, Peaxi162Scf00385g01219, Peaxi162Scf00385g01231, Peaxi162Scf00386g00096, Peaxi162Scf00386g00219, Peaxi162Scf00386g00221, Peaxi162Scf00386g00415, Peaxi162Scf00386g00615, Peaxi162Scf00386g00814, Peaxi162Scf00386g00817, Peaxi162Scf00386g00922, Peaxi162Scf00386g00931, Peaxi162Scf00387g00025, Peaxi162Scf00387g00210, Peaxi162Scf00387g00211, Peaxi162Scf00387g00312, Peaxi162Scf00387t00041, Peaxi162Scf00389g00028, Peaxi162Scf00389g00071, Peaxi162Scf00389g00425, Peaxi162Scf00389g00918, Peaxi162Scf00389g00919, Peaxi162Scf00390g00017, Peaxi162Scf00390g00025,
Peaxi162Scf00390g00043, Peaxi162Scf00390g00134, Peaxi162Scf00390g00137, Peaxi162Scf00390g00325, Peaxi162Scf00390g00327, Peaxi162Scf00390g00527, Peaxi162Scf00390g00531, Peaxi162Scf00390g00720, Peaxi162Scf00390g00821, Peaxi162Scf00391g00008, Peaxi162Scf00391g00074, Peaxi162Scf00391g00322, Peaxi162Scf00391g00525, Peaxi162Scf00391g00531, Peaxi162Scf00391g00533, Peaxi162Scf00391g00710, Peaxi162Scf00391g00715, Peaxi162Scf00391g00737, Peaxi162Scf00392g00027, Peaxi162Scf00392g00111, Peaxi162Scf00392g00414, Peaxi162Scf00392g00419, Peaxi162Scf00392t00071, Peaxi162Scf00393g00010, Peaxi162Scf00393g00062,
Peaxi162Scf00393g00107, Peaxi162Scf00393g00413, Peaxi162Scf00394g00118, Peaxi162Scf00394g00524, Peaxi162Scf00394g00617, Peaxi162Scf00394g00712, Peaxi162Scf00394g00716, Peaxi162Scf00395g00004, Peaxi162Scf00395g00069, Peaxi162Scf00395g00088, Peaxi162Scf00395g00717, Peaxi162Scf00397g00016, Peaxi162Scf00397g00424, Peaxi162Scf00397g00428, Peaxi162Scf00398g00005, Peaxi162Scf00398g00042, Peaxi162Scf00398g00722, Peaxi162Scf00398g00810, Peaxi162Scf00398g00912, Peaxi162Scf00398g10011, Peaxi162Scf00399g00095, Peaxi162Scf00399g00517, Peaxi162Scf00399t00052, Peaxi162Scf00399t00071, Peaxi162Scf00401g00018,
Peaxi162Scf00401g00030, Peaxi162Scf00401g00037, Peaxi162Scf00401g00087, Peaxi162Scf00401g00211, Peaxi162Scf00401g00424, Peaxi162Scf00401g00525, Peaxi162Scf00401g00622, Peaxi162Scf00401g00810, Peaxi162Scf00402g00042, Peaxi162Scf00402g00511, Peaxi162Scf00402g00612, Peaxi162Scf00402g00816, Peaxi162Scf00402g00927, Peaxi162Scf00402g00931, Peaxi162Scf00402g00934, Peaxi162Scf00402g00941, Peaxi162Scf00403g00019, Peaxi162Scf00403g00031, Peaxi162Scf00403g00615, Peaxi162Scf00403g00715, Peaxi162Scf00403g00833, Peaxi162Scf00403t00082, Peaxi162Scf00404g00013, Peaxi162Scf00404g00014, Peaxi162Scf00404g00021,
Peaxi162Scf00404g00025, Peaxi162Scf00404g00030, Peaxi162Scf00404g00032, Peaxi162Scf00404g00216, Peaxi162Scf00404g00219, Peaxi162Scf00406g00007, Peaxi162Scf00406g00023, Peaxi162Scf00406g00094, Peaxi162Scf00406g00114, Peaxi162Scf00406g00134, Peaxi162Scf00406g00137, Peaxi162Scf00406g00232, Peaxi162Scf00406g00236, Peaxi162Scf00406g00239, Peaxi162Scf00406g00240, Peaxi162Scf00406g00314, Peaxi162Scf00406g00414, Peaxi162Scf00406g01118, Peaxi162Scf00406t00021, Peaxi162Scf00407g00312, Peaxi162Scf00407g00631, Peaxi162Scf00407g00632, Peaxi162Scf00407g00639, Peaxi162Scf00408g00016, Peaxi162Scf00408g00018,
Peaxi162Scf00408g00019, Peaxi162Scf00408g00020, Peaxi162Scf00408g00227, Peaxi162Scf00408g00416, Peaxi162Scf00408g00711, Peaxi162Scf00408g00833, Peaxi162Scf00408g00840, Peaxi162Scf00408g00843, Peaxi162Scf00409g00121, Peaxi162Scf00409g00218, Peaxi162Scf00409g00219, Peaxi162Scf00411g00008, Peaxi162Scf00411g00012, Peaxi162Scf00411g00048, Peaxi162Scf00412g00069, Peaxi162Scf00412g00712, Peaxi162Scf00412t00021, Peaxi162Scf00412t00061, Peaxi162Scf00413g00053, Peaxi162Scf00413g00613, Peaxi162Scf00413t00081, Peaxi162Scf00415g00014, Peaxi162Scf00415g00043, Peaxi162Scf00415g00079, Peaxi162Scf00415g00214,
Peaxi162Scf00415g00311, Peaxi162Scf00415g00911, Peaxi162Scf00417g00004, Peaxi162Scf00417g01311, Peaxi162Scf00417g01331, Peaxi162Scf00417g01341, Peaxi162Scf00418g00007, Peaxi162Scf00418g00037, Peaxi162Scf00418g00735, Peaxi162Scf00418g00736, Peaxi162Scf00418g01019, Peaxi162Scf00418g01020, Peaxi162Scf00418t00001, Peaxi162Scf00419g00016, Peaxi162Scf00419g00035, Peaxi162Scf00419g00061, Peaxi162Scf00419g00813, Peaxi162Scf00420g00131, Peaxi162Scf00420g00132, Peaxi162Scf00420g00141, Peaxi162Scf00420g00155, Peaxi162Scf00420g00243, Peaxi162Scf00420g00245, Peaxi162Scf00420g00330, Peaxi162Scf00420g00341,
Peaxi162Scf00420g00510, Peaxi162Scf00420g00552, Peaxi162Scf00420g00646, Peaxi162Scf00420g00650, Peaxi162Scf00420g00652, Peaxi162Scf00420g00742, Peaxi162Scf00420g00827, Peaxi162Scf00420g00847, Peaxi162Scf00420g00913, Peaxi162Scf00420g00946, Peaxi162Scf00421g00119, Peaxi162Scf00421g00516, Peaxi162Scf00421g00712, Peaxi162Scf00421g00816, Peaxi162Scf00421g00832, Peaxi162Scf00422g00012, Peaxi162Scf00422g00310, Peaxi162Scf00422g00510, Peaxi162Scf00422g00914, Peaxi162Scf00423g00412, Peaxi162Scf00423g00724, Peaxi162Scf00423g00727, Peaxi162Scf00423g00815, Peaxi162Scf00423g00816, Peaxi162Scf00424g00053,
Peaxi162Scf00424g00110, Peaxi162Scf00424g00516, Peaxi162Scf00425g00036, Peaxi162Scf00426t00001, Peaxi162Scf00427g00113, Peaxi162Scf00427g00516, Peaxi162Scf00427g00719, Peaxi162Scf00428g00073, Peaxi162Scf00428g00077, Peaxi162Scf00428g00212, Peaxi162Scf00428g00317, Peaxi162Scf00428g00416, Peaxi162Scf00428g00711, Peaxi162Scf00428g01027, Peaxi162Scf00429g00042, Peaxi162Scf00429g00052, Peaxi162Scf00429g00118, Peaxi162Scf00429g00126, Peaxi162Scf00429g00625, Peaxi162Scf00430g00112, Peaxi162Scf00430g00311, Peaxi162Scf00430g00415, Peaxi162Scf00431g00214, Peaxi162Scf00431g00411, Peaxi162Scf00431g00415,
Peaxi162Scf00431t00031, Peaxi162Scf00431t00032, Peaxi162Scf00432g00043, Peaxi162Scf00432g00054, Peaxi162Scf00433g00067, Peaxi162Scf00433g00412, Peaxi162Scf00434g00013, Peaxi162Scf00434g00017, Peaxi162Scf00434g00052, Peaxi162Scf00434g00114, Peaxi162Scf00434g00220, Peaxi162Scf00434g00423, Peaxi162Scf00434g00743, Peaxi162Scf00435g00041, Peaxi162Scf00435g01013, Peaxi162Scf00435g01211, Peaxi162Scf00436g00007, Peaxi162Scf00436g00717, Peaxi162Scf00436g00823, Peaxi162Scf00436g00825, Peaxi162Scf00436g00831, Peaxi162Scf00437g00068, Peaxi162Scf00437g00326, Peaxi162Scf00437g00514, Peaxi162Scf00438g00078,
Peaxi162Scf00438g00084, Peaxi162Scf00438g00511, Peaxi162Scf00438g00619, Peaxi162Scf00438g00626, Peaxi162Scf00438g00628, Peaxi162Scf00438g00718, Peaxi162Scf00438g00822, Peaxi162Scf00438g00833, Peaxi162Scf00439g00049, Peaxi162Scf00439g01010, Peaxi162Scf00440g00046, Peaxi162Scf00440g00059, Peaxi162Scf00441g00011, Peaxi162Scf00441g00115, Peaxi162Scf00441g00320, Peaxi162Scf00441g00413, Peaxi162Scf00441g00414, Peaxi162Scf00441g00622, Peaxi162Scf00442g00063, Peaxi162Scf00442g00115, Peaxi162Scf00442g00313, Peaxi162Scf00442g00413, Peaxi162Scf00442g00527, Peaxi162Scf00442g00627, Peaxi162Scf00442t00081,
Peaxi162Scf00443g00210, Peaxi162Scf00443g00512, Peaxi162Scf00444g00014, Peaxi162Scf00444g00016, Peaxi162Scf00444g00061, Peaxi162Scf00444g00084, Peaxi162Scf00444g00130, Peaxi162Scf00444g00245, Peaxi162Scf00444g00320, Peaxi162Scf00444g00722, Peaxi162Scf00444g00814, Peaxi162Scf00444g00836, Peaxi162Scf00444g00841, Peaxi162Scf00444g00857, Peaxi162Scf00444g00859, Peaxi162Scf00445g00079, Peaxi162Scf00445g00102, Peaxi162Scf00445g00511, Peaxi162Scf00445g01021, Peaxi162Scf00445g01025, Peaxi162Scf00446g00029, Peaxi162Scf00446g00056, Peaxi162Scf00447g00015, Peaxi162Scf00447g00052, Peaxi162Scf00447g00058,
Peaxi162Scf00449g00045, Peaxi162Scf00449g00046, Peaxi162Scf00449g00212, Peaxi162Scf00449g00417, Peaxi162Scf00449g00513, Peaxi162Scf00449g00824, Peaxi162Scf00450g00126, Peaxi162Scf00450g00422, Peaxi162Scf00450g00514, Peaxi162Scf00450g00614, Peaxi162Scf00450g00616, Peaxi162Scf00450g00714, Peaxi162Scf00450g00853, Peaxi162Scf00450g00863, Peaxi162Scf00451g00024, Peaxi162Scf00451g00045, Peaxi162Scf00451g00046, Peaxi162Scf00451g00326, Peaxi162Scf00451g00421, Peaxi162Scf00451g00429, Peaxi162Scf00451g00618, Peaxi162Scf00451g00815, Peaxi162Scf00451g00822, Peaxi162Scf00451g00912, Peaxi162Scf00451g00937,
Peaxi162Scf00452g00117, Peaxi162Scf00452g00123, Peaxi162Scf00452g00232, Peaxi162Scf00452g00331, Peaxi162Scf00452g00334, Peaxi162Scf00452g00335, Peaxi162Scf00452g00621, Peaxi162Scf00452g00622, Peaxi162Scf00452g00625, Peaxi162Scf00452g00831, Peaxi162Scf00454g00037, Peaxi162Scf00454g00225, Peaxi162Scf00454g00229, Peaxi162Scf00455g00019, Peaxi162Scf00455g00057, Peaxi162Scf00455g00122, Peaxi162Scf00456g00017, Peaxi162Scf00456g00213, Peaxi162Scf00456g10033, Peaxi162Scf00457g00214, Peaxi162Scf00458g00011, Peaxi162Scf00458g00012, Peaxi162Scf00458g00320, Peaxi162Scf00459g00025, Peaxi162Scf00459g00081,
Peaxi162Scf00459g00127, Peaxi162Scf00459g00128, Peaxi162Scf00459g00510, Peaxi162Scf00459g00826, Peaxi162Scf00459g00837, Peaxi162Scf00459g00840, Peaxi162Scf00459g00846, Peaxi162Scf00460g00053, Peaxi162Scf00460g00099, Peaxi162Scf00460g00612, Peaxi162Scf00461g00009, Peaxi162Scf00461g00057, Peaxi162Scf00461g00073, Peaxi162Scf00461g00112, Peaxi162Scf00461g00610, Peaxi162Scf00461g01117, Peaxi162Scf00461g01118, Peaxi162Scf00462g00004, Peaxi162Scf00463g00014, Peaxi162Scf00463g00021, Peaxi162Scf00463g00324, Peaxi162Scf00463t00011, Peaxi162Scf00463t00031, Peaxi162Scf00464g00433, Peaxi162Scf00465g00095,
Peaxi162Scf00467g00811, Peaxi162Scf00467g00914, Peaxi162Scf00468g00215, Peaxi162Scf00468g00724, Peaxi162Scf00469g00218, Peaxi162Scf00469g00224, Peaxi162Scf00469g00321, Peaxi162Scf00469g00419, Peaxi162Scf00469g00529, Peaxi162Scf00469g00627, Peaxi162Scf00469g00628, Peaxi162Scf00469g00813, Peaxi162Scf00470g00026, Peaxi162Scf00470g00028, Peaxi162Scf00471g00710, Peaxi162Scf00472g00069, Peaxi162Scf00472g00079, Peaxi162Scf00472g00210, Peaxi162Scf00472g00222, Peaxi162Scf00472g00413, Peaxi162Scf00472g00414, Peaxi162Scf00472g00415, Peaxi162Scf00473g00018, Peaxi162Scf00473g00101, Peaxi162Scf00473g00120,
Peaxi162Scf00474g00018, Peaxi162Scf00474g00062, Peaxi162Scf00474g00212, Peaxi162Scf00474g00522, Peaxi162Scf00474g00523, Peaxi162Scf00474g00710, Peaxi162Scf00474g00723, Peaxi162Scf00474t00041, Peaxi162Scf00475g00004, Peaxi162Scf00475g00037, Peaxi162Scf00475g00310, Peaxi162Scf00475g00517, Peaxi162Scf00475g00522, Peaxi162Scf00476g00621, Peaxi162Scf00476g00623, Peaxi162Scf00476g00629, Peaxi162Scf00476g00718, Peaxi162Scf00477g00022, Peaxi162Scf00478g00045, Peaxi162Scf00479g00065, Peaxi162Scf00479g00093, Peaxi162Scf00479g00117, Peaxi162Scf00479g00913, Peaxi162Scf00479g01010, Peaxi162Scf00480g00018,
Peaxi162Scf00480g00815, Peaxi162Scf00480t00001, Peaxi162Scf00481g00003, Peaxi162Scf00481g00328, Peaxi162Scf00482g00026, Peaxi162Scf00483g00011, Peaxi162Scf00483g00513, Peaxi162Scf00484g00012, Peaxi162Scf00484g00018, Peaxi162Scf00484g00210, Peaxi162Scf00484g00214, Peaxi162Scf00485g00119, Peaxi162Scf00485g00132, Peaxi162Scf00485g00210, Peaxi162Scf00485g00412, Peaxi162Scf00485g01218, Peaxi162Scf00486g00075, Peaxi162Scf00487g00312, Peaxi162Scf00487g00313, Peaxi162Scf00487g00620, Peaxi162Scf00489g00021, Peaxi162Scf00489g00022, Peaxi162Scf00490g00023, Peaxi162Scf00491g00067, Peaxi162Scf00491g00089,
Peaxi162Scf00492g00068, Peaxi162Scf00493g00005, Peaxi162Scf00493g00035, Peaxi162Scf00493g00312, Peaxi162Scf00493g00316, Peaxi162Scf00493g00414, Peaxi162Scf00493g00428, Peaxi162Scf00493g00436, Peaxi162Scf00494g00088, Peaxi162Scf00494g00412, Peaxi162Scf00495g00010, Peaxi162Scf00495g00011, Peaxi162Scf00495g00016, Peaxi162Scf00495g00216, Peaxi162Scf00496g00013, Peaxi162Scf00496g00038, Peaxi162Scf00496g00111, Peaxi162Scf00496g00310, Peaxi162Scf00496g00815, Peaxi162Scf00496g10012, Peaxi162Scf00497g00086, Peaxi162Scf00497g01113, Peaxi162Scf00498g00031, Peaxi162Scf00498g00119, Peaxi162Scf00498g00122,
Peaxi162Scf00498g00219, Peaxi162Scf00498g00725, Peaxi162Scf00499g00019, Peaxi162Scf00499g00110, Peaxi162Scf00500g00011, Peaxi162Scf00500g00714, Peaxi162Scf00501g00021, Peaxi162Scf00501g00317, Peaxi162Scf00501g00326, Peaxi162Scf00501g00610, Peaxi162Scf00502g00215, Peaxi162Scf00503g00419, Peaxi162Scf00504g00001, Peaxi162Scf00504g00017, Peaxi162Scf00504g00036, Peaxi162Scf00504g00611, Peaxi162Scf00505g00004, Peaxi162Scf00505g00213, Peaxi162Scf00508g00001, Peaxi162Scf00510g00001, Peaxi162Scf00515g00012, Peaxi162Scf00515g00015, Peaxi162Scf00515g00055, Peaxi162Scf00515g00134, Peaxi162Scf00515g00316,
Peaxi162Scf00515g00430, Peaxi162Scf00515g00516, Peaxi162Scf00516g00033, Peaxi162Scf00516g00126, Peaxi162Scf00516g00215, Peaxi162Scf00516g00216, Peaxi162Scf00516g00221, Peaxi162Scf00516g00324, Peaxi162Scf00516g00329, Peaxi162Scf00516g00333, Peaxi162Scf00516g00429, Peaxi162Scf00516g00512, Peaxi162Scf00516g00521, Peaxi162Scf00516g00618, Peaxi162Scf00516g00671, Peaxi162Scf00516g00672, Peaxi162Scf00516g00675, Peaxi162Scf00517g00033, Peaxi162Scf00517g00117, Peaxi162Scf00517g00512, Peaxi162Scf00518g00005, Peaxi162Scf00518g00011, Peaxi162Scf00518g00043, Peaxi162Scf00518g00430, Peaxi162Scf00519g00044,
Peaxi162Scf00519g00425, Peaxi162Scf00519g00617, Peaxi162Scf00520g00042, Peaxi162Scf00521g00006, Peaxi162Scf00521g00015, Peaxi162Scf00521g00028, Peaxi162Scf00521g00119, Peaxi162Scf00521g00815, Peaxi162Scf00522g00113, Peaxi162Scf00522g00511, Peaxi162Scf00522t00001, Peaxi162Scf00522t00021, Peaxi162Scf00523g00062, Peaxi162Scf00523g00111, Peaxi162Scf00524g00056, Peaxi162Scf00524g00087, Peaxi162Scf00525g00021, Peaxi162Scf00525g00025, Peaxi162Scf00525g00059, Peaxi162Scf00525g00618, Peaxi162Scf00525g00622, Peaxi162Scf00525g00817, Peaxi162Scf00525g00819, Peaxi162Scf00526g00718, Peaxi162Scf00526g00822,
Peaxi162Scf00527g00037, Peaxi162Scf00527g00077, Peaxi162Scf00527g00215, Peaxi162Scf00528g00022, Peaxi162Scf00528g00082, Peaxi162Scf00528g00220, Peaxi162Scf00528g00419, Peaxi162Scf00529g00814, Peaxi162Scf00530g00218, Peaxi162Scf00530g00824, Peaxi162Scf00530g00827, Peaxi162Scf00531g00022, Peaxi162Scf00531g00049, Peaxi162Scf00531g00334, Peaxi162Scf00532g00051, Peaxi162Scf00532g00068, Peaxi162Scf00533g00022, Peaxi162Scf00533g00059, Peaxi162Scf00533g00077, Peaxi162Scf00534g00039, Peaxi162Scf00534g00211, Peaxi162Scf00534g00610, Peaxi162Scf00534t00011, Peaxi162Scf00535g00004, Peaxi162Scf00535g00016,
Peaxi162Scf00535g00058, Peaxi162Scf00535g00125, Peaxi162Scf00535g00220, Peaxi162Scf00535g00222, Peaxi162Scf00535g00511, Peaxi162Scf00535g00717, Peaxi162Scf00535t00001, Peaxi162Scf00536g00044, Peaxi162Scf00536g00110, Peaxi162Scf00536g00112, Peaxi162Scf00536g00311, Peaxi162Scf00536g00711, Peaxi162Scf00537g00002, Peaxi162Scf00537g00034, Peaxi162Scf00537g00047, Peaxi162Scf00537g00421, Peaxi162Scf00538g00013, Peaxi162Scf00538g00220, Peaxi162Scf00538g00230, Peaxi162Scf00538g00523, Peaxi162Scf00538g00529, Peaxi162Scf00538g00615, Peaxi162Scf00539g00007, Peaxi162Scf00539g00036, Peaxi162Scf00539g00612,
Peaxi162Scf00540g00008, Peaxi162Scf00540g00015, Peaxi162Scf00540g00037, Peaxi162Scf00540g00137, Peaxi162Scf00540g00218, Peaxi162Scf00540g00425, Peaxi162Scf00540g00427, Peaxi162Scf00540g00514, Peaxi162Scf00540g00515, Peaxi162Scf00540g00518, Peaxi162Scf00541g00010, Peaxi162Scf00541g00017, Peaxi162Scf00541g00022, Peaxi162Scf00541g00067, Peaxi162Scf00541g00114, Peaxi162Scf00541g00115, Peaxi162Scf00541g00117, Peaxi162Scf00541g00538, Peaxi162Scf00541g00632, Peaxi162Scf00541t00052, Peaxi162Scf00542g00013, Peaxi162Scf00542g00038, Peaxi162Scf00542g00059, Peaxi162Scf00542g00067, Peaxi162Scf00542g00510,
Peaxi162Scf00543g00414, Peaxi162Scf00544g00016, Peaxi162Scf00544g00044, Peaxi162Scf00544g00106, Peaxi162Scf00544g00118, Peaxi162Scf00544g00918, Peaxi162Scf00544g00922, Peaxi162Scf00544g01010, Peaxi162Scf00545g00034, Peaxi162Scf00545g00213, Peaxi162Scf00546g00020, Peaxi162Scf00546g00038, Peaxi162Scf00546t00021, Peaxi162Scf00547g00042, Peaxi162Scf00547g00069, Peaxi162Scf00547g00104, Peaxi162Scf00547g00710, Peaxi162Scf00548g00017, Peaxi162Scf00548g00063, Peaxi162Scf00548g00221, Peaxi162Scf00548g00535, Peaxi162Scf00548g00644, Peaxi162Scf00548g00648, Peaxi162Scf00549g00017, Peaxi162Scf00549g00018,
Peaxi162Scf00549g00224, Peaxi162Scf00550g00012, Peaxi162Scf00550g00428, Peaxi162Scf00550g00543, Peaxi162Scf00550g00548, Peaxi162Scf00550g00549, Peaxi162Scf00552g00310, Peaxi162Scf00552g00512, Peaxi162Scf00553g00013, Peaxi162Scf00553g00216, Peaxi162Scf00553g00220, Peaxi162Scf00553g00538, Peaxi162Scf00553g00539, Peaxi162Scf00553g00814, Peaxi162Scf00554t00031, Peaxi162Scf00555g00048, Peaxi162Scf00558g00002, Peaxi162Scf00558g00004, Peaxi162Scf00558g00043, Peaxi162Scf00558g00113, Peaxi162Scf00558g00311, Peaxi162Scf00558g00515, Peaxi162Scf00558g00518, Peaxi162Scf00559g00110, Peaxi162Scf00559g00315,
Peaxi162Scf00559g00416, Peaxi162Scf00559g00422, Peaxi162Scf00560g00042, Peaxi162Scf00560g00113, Peaxi162Scf00560g00618, Peaxi162Scf00560g00733, Peaxi162Scf00560g00736, Peaxi162Scf00560g00741, Peaxi162Scf00560t00001, Peaxi162Scf00561g00211, Peaxi162Scf00562g00001, Peaxi162Scf00562g00039, Peaxi162Scf00562g00052, Peaxi162Scf00562g00096, Peaxi162Scf00562g00214, Peaxi162Scf00562g00218, Peaxi162Scf00562g00411, Peaxi162Scf00563g00009, Peaxi162Scf00563g00014, Peaxi162Scf00563g00416, Peaxi162Scf00563g00520, Peaxi162Scf00564g00007, Peaxi162Scf00564g00057, Peaxi162Scf00564g00214, Peaxi162Scf00564g00315,
Peaxi162Scf00564g00518, Peaxi162Scf00565g00002, Peaxi162Scf00565g00313, Peaxi162Scf00566g00031, Peaxi162Scf00566g00220, Peaxi162Scf00566g00610, Peaxi162Scf00568g00519, Peaxi162Scf00568g00520, Peaxi162Scf00568g00528, Peaxi162Scf00569g00002, Peaxi162Scf00569g00008, Peaxi162Scf00569g00015, Peaxi162Scf00569g00053, Peaxi162Scf00569g00315, Peaxi162Scf00569g00316, Peaxi162Scf00569g00535, Peaxi162Scf00569g00536, Peaxi162Scf00570g00213, Peaxi162Scf00570g00214, Peaxi162Scf00570g00314, Peaxi162Scf00570g00714, Peaxi162Scf00570t00041, Peaxi162Scf00571g00054, Peaxi162Scf00571g00412, Peaxi162Scf00571g00524,
Peaxi162Scf00572g00055, Peaxi162Scf00572g00112, Peaxi162Scf00572g00215, Peaxi162Scf00573g00058, Peaxi162Scf00574g00924, Peaxi162Scf00574t00011, Peaxi162Scf00575g00001, Peaxi162Scf00575g00016, Peaxi162Scf00575g00079, Peaxi162Scf00575g00313, Peaxi162Scf00576g00063, Peaxi162Scf00577g00006, Peaxi162Scf00577g00064, Peaxi162Scf00577g00213, Peaxi162Scf00578g00055, Peaxi162Scf00578g00524, Peaxi162Scf00578g00527, Peaxi162Scf00578g00528, Peaxi162Scf00579g00316, Peaxi162Scf00579g00318, Peaxi162Scf00579g00319, Peaxi162Scf00580g00011, Peaxi162Scf00580g00014, Peaxi162Scf00580g00039, Peaxi162Scf00580g00069,
Peaxi162Scf00580g00071, Peaxi162Scf00581g00021, Peaxi162Scf00581g00054, Peaxi162Scf00581g00063, Peaxi162Scf00581g00212, Peaxi162Scf00582g00818, Peaxi162Scf00583g00020, Peaxi162Scf00583g00046, Peaxi162Scf00583g00215, Peaxi162Scf00583g00223, Peaxi162Scf00583g00418, Peaxi162Scf00583g00537, Peaxi162Scf00584g00013, Peaxi162Scf00584g00015, Peaxi162Scf00584g00022, Peaxi162Scf00585g00029, Peaxi162Scf00585g00317, Peaxi162Scf00585g00318, Peaxi162Scf00585g01020, Peaxi162Scf00585g01021, Peaxi162Scf00585g01023, Peaxi162Scf00586g00001, Peaxi162Scf00586g00514, Peaxi162Scf00587g00057, Peaxi162Scf00587g00410,
Peaxi162Scf00588g00078, Peaxi162Scf00588g00102, Peaxi162Scf00588g00213, Peaxi162Scf00588g01217, Peaxi162Scf00589g00112, Peaxi162Scf00589g00323, Peaxi162Scf00589g00417, Peaxi162Scf00591g00412, Peaxi162Scf00592g00010, Peaxi162Scf00592g00111, Peaxi162Scf00592g00413, Peaxi162Scf00593g00034, Peaxi162Scf00594g00517, Peaxi162Scf00594g00523, Peaxi162Scf00595g00310, Peaxi162Scf00595g00426, Peaxi162Scf00596g00036, Peaxi162Scf00596g00614, Peaxi162Scf00596g00615, Peaxi162Scf00596t00041, Peaxi162Scf00597g00824, Peaxi162Scf00598g00089, Peaxi162Scf00599g00008, Peaxi162Scf00599g00036, Peaxi162Scf00599g00123,
Peaxi162Scf00599g00124, Peaxi162Scf00599g00511, Peaxi162Scf00599g00514, Peaxi162Scf00599g00711, Peaxi162Scf00601g00013, Peaxi162Scf00601g00022, Peaxi162Scf00601g00047, Peaxi162Scf00602g00055, Peaxi162Scf00602g00421, Peaxi162Scf00603g00007, Peaxi162Scf00603g00012, Peaxi162Scf00604g00026, Peaxi162Scf00604g00424, Peaxi162Scf00605g00011, Peaxi162Scf00606g00073, Peaxi162Scf00607g00054, Peaxi162Scf00608g00058, Peaxi162Scf00608g00078, Peaxi162Scf00608g00089, Peaxi162Scf00608t00041, Peaxi162Scf00609g00511, Peaxi162Scf00610g00120, Peaxi162Scf00610g00314, Peaxi162Scf00610g00367, Peaxi162Scf00611g00052,
Peaxi162Scf00611g00216, Peaxi162Scf00611g00218, Peaxi162Scf00611g00220, Peaxi162Scf00611g00222, Peaxi162Scf00611g00319, Peaxi162Scf00611g00514, Peaxi162Scf00612g00023, Peaxi162Scf00612g00037, Peaxi162Scf00612g00122, Peaxi162Scf00612g00210, Peaxi162Scf00613g00021, Peaxi162Scf00613g00065, Peaxi162Scf00613g00077, Peaxi162Scf00615g00011, Peaxi162Scf00615g00021, Peaxi162Scf00615g00065, Peaxi162Scf00615g00067, Peaxi162Scf00615g00312, Peaxi162Scf00615g00514, Peaxi162Scf00615g00519, Peaxi162Scf00615g00523, Peaxi162Scf00616g00015, Peaxi162Scf00616g00417, Peaxi162Scf00617g00002, Peaxi162Scf00617g00011,
Peaxi162Scf00617g00012, Peaxi162Scf00618g00022, Peaxi162Scf00618g00215, Peaxi162Scf00618g00417, Peaxi162Scf00618g00418, Peaxi162Scf00618g00626, Peaxi162Scf00618g00627, Peaxi162Scf00618g00629, Peaxi162Scf00618g00632, Peaxi162Scf00619g00113, Peaxi162Scf00619g00117, Peaxi162Scf00620g00003, Peaxi162Scf00620g00012, Peaxi162Scf00620g00120, Peaxi162Scf00620g00533, Peaxi162Scf00620g00539, Peaxi162Scf00620g00620, Peaxi162Scf00620g00815, Peaxi162Scf00620g00917, Peaxi162Scf00620g00921, Peaxi162Scf00623g00005, Peaxi162Scf00623g00056, Peaxi162Scf00623g00411, Peaxi162Scf00624g00033, Peaxi162Scf00624g00076,
Peaxi162Scf00624g00921, Peaxi162Scf00625g00031, Peaxi162Scf00626g00414, Peaxi162Scf00627g00008, Peaxi162Scf00627g00051, Peaxi162Scf00628g00019, Peaxi162Scf00628g00028, Peaxi162Scf00628g00413, Peaxi162Scf00628g00515, Peaxi162Scf00629g00015, Peaxi162Scf00629g00026, Peaxi162Scf00629t00011, Peaxi162Scf00630g00037, Peaxi162Scf00630g00049, Peaxi162Scf00630g00411, Peaxi162Scf00632g00022, Peaxi162Scf00634g00115, Peaxi162Scf00634g00211, Peaxi162Scf00634g00516, Peaxi162Scf00635g00021, Peaxi162Scf00635g00621, Peaxi162Scf00635g00622, Peaxi162Scf00635g00716, Peaxi162Scf00635g00717, Peaxi162Scf00635g00918,
Peaxi162Scf00637g00213, Peaxi162Scf00637g00219, Peaxi162Scf00640g00018, Peaxi162Scf00640g00042, Peaxi162Scf00641g00039, Peaxi162Scf00641g00059, Peaxi162Scf00641g00318, Peaxi162Scf00641g00417, Peaxi162Scf00641g00710, Peaxi162Scf00641g00816, Peaxi162Scf00642g00006, Peaxi162Scf00642g00057, Peaxi162Scf00642g00063, Peaxi162Scf00642g00065, Peaxi162Scf00643g00009, Peaxi162Scf00643g00055, Peaxi162Scf00643g00112, Peaxi162Scf00643g00325, Peaxi162Scf00643g00427, Peaxi162Scf00643g00429, Peaxi162Scf00643g00432, Peaxi162Scf00643g00531, Peaxi162Scf00643g00536, Peaxi162Scf00643g00628, Peaxi162Scf00643g00645,
Peaxi162Scf00643g00647, Peaxi162Scf00643g00648, Peaxi162Scf00643g00652, Peaxi162Scf00643t00031, Peaxi162Scf00644g00042, Peaxi162Scf00645g00018, Peaxi162Scf00646g00019, Peaxi162Scf00646g00220, Peaxi162Scf00646g00223, Peaxi162Scf00646g00323, Peaxi162Scf00646g00514, Peaxi162Scf00647g00117, Peaxi162Scf00647g00139, Peaxi162Scf00647g00219, Peaxi162Scf00647g00315, Peaxi162Scf00647g00318, Peaxi162Scf00647g00521, Peaxi162Scf00647g00525, Peaxi162Scf00648g00119, Peaxi162Scf00648g00222, Peaxi162Scf00648g00315, Peaxi162Scf00649g00018, Peaxi162Scf00649g00057, Peaxi162Scf00650g00224, Peaxi162Scf00650g00232,
Peaxi162Scf00650g00340, Peaxi162Scf00651g00029, Peaxi162Scf00651g00065, Peaxi162Scf00651g00113, Peaxi162Scf00651g00210, Peaxi162Scf00652g00418, Peaxi162Scf00653g00414, Peaxi162Scf00654g00042, Peaxi162Scf00655g00327, Peaxi162Scf00656g00012, Peaxi162Scf00658g00010, Peaxi162Scf00658g00041, Peaxi162Scf00658g00065, Peaxi162Scf00658g00425, Peaxi162Scf00658g00633, Peaxi162Scf00658g00636, Peaxi162Scf00658g00730, Peaxi162Scf00658g00733, Peaxi162Scf00658g00811, Peaxi162Scf00658g00842, Peaxi162Scf00659g00012, Peaxi162Scf00659g00036, Peaxi162Scf00660g00007, Peaxi162Scf00660g00079, Peaxi162Scf00660g00120,
Peaxi162Scf00660g00816, Peaxi162Scf00661g00045, Peaxi162Scf00661g00520, Peaxi162Scf00663g00009, Peaxi162Scf00663g00032, Peaxi162Scf00663g00319, Peaxi162Scf00663g00322, Peaxi162Scf00664g00018, Peaxi162Scf00664g00322, Peaxi162Scf00665g00003, Peaxi162Scf00665g00038, Peaxi162Scf00665g00148, Peaxi162Scf00667g00064, Peaxi162Scf00668g00002, Peaxi162Scf00668g00117, Peaxi162Scf00668g00311, Peaxi162Scf00670g00347, Peaxi162Scf00670g00349, Peaxi162Scf00671g00061, Peaxi162Scf00672g00001, Peaxi162Scf00672g00017, Peaxi162Scf00672g00047, Peaxi162Scf00672g00515, Peaxi162Scf00673g00025, Peaxi162Scf00673g00027,
Peaxi162Scf00673g00034, Peaxi162Scf00673g00123, Peaxi162Scf00673g00124, Peaxi162Scf00673g00315, Peaxi162Scf00673g00434, Peaxi162Scf00673g00437, Peaxi162Scf00674g00311, Peaxi162Scf00676g00220, Peaxi162Scf00677g00036, Peaxi162Scf00677g00217, Peaxi162Scf00677g00223, Peaxi162Scf00677g00330, Peaxi162Scf00677g10012, Peaxi162Scf00678g00003, Peaxi162Scf00678g00019, Peaxi162Scf00679g00002, Peaxi162Scf00679g00110, Peaxi162Scf00679g00310, Peaxi162Scf00680g00037, Peaxi162Scf00680g00057, Peaxi162Scf00680g00117, Peaxi162Scf00680g00118, Peaxi162Scf00680g00410, Peaxi162Scf00680g00415, Peaxi162Scf00680g00634,
Peaxi162Scf00681g00001, Peaxi162Scf00681g00002, Peaxi162Scf00681g00007, Peaxi162Scf00681g00221, Peaxi162Scf00681g00319, Peaxi162Scf00681g00334, Peaxi162Scf00681g00436, Peaxi162Scf00682g00009, Peaxi162Scf00682g00113, Peaxi162Scf00683g00023, Peaxi162Scf00683g00027, Peaxi162Scf00683g00146, Peaxi162Scf00683g00156, Peaxi162Scf00683g00159, Peaxi162Scf00683g00448, Peaxi162Scf00683g00460, Peaxi162Scf00683t00011, Peaxi162Scf00684g00012, Peaxi162Scf00684g00049, Peaxi162Scf00684g00121, Peaxi162Scf00684g00123, Peaxi162Scf00684g00210, Peaxi162Scf00684g00222, Peaxi162Scf00684g00224, Peaxi162Scf00684g00230,
Peaxi162Scf00684g00327, Peaxi162Scf00684g00413, Peaxi162Scf00684g00563, Peaxi162Scf00684g00568, Peaxi162Scf00684g00573, Peaxi162Scf00684g00582, Peaxi162Scf00685g00014, Peaxi162Scf00685g00082, Peaxi162Scf00685g00413, Peaxi162Scf00687g00057, Peaxi162Scf00687g00610, Peaxi162Scf00688g00013, Peaxi162Scf00688g00024, Peaxi162Scf00688g00041, Peaxi162Scf00688g00128, Peaxi162Scf00688g00129, Peaxi162Scf00688g00227, Peaxi162Scf00688g00310, Peaxi162Scf00688g00314, Peaxi162Scf00688g00349, Peaxi162Scf00688g00427, Peaxi162Scf00688g00436, Peaxi162Scf00688g00440, Peaxi162Scf00688g10013, Peaxi162Scf00689g00018,
Peaxi162Scf00689g00027, Peaxi162Scf00689g00126, Peaxi162Scf00689g00224, Peaxi162Scf00689g00337, Peaxi162Scf00689g00542, Peaxi162Scf00690g00014, Peaxi162Scf00690g00113, Peaxi162Scf00690g00125, Peaxi162Scf00690g00214, Peaxi162Scf00691g00123, Peaxi162Scf00691g00222, Peaxi162Scf00691g00424, Peaxi162Scf00691g00518, Peaxi162Scf00692g00013, Peaxi162Scf00692g00121, Peaxi162Scf00692g00510, Peaxi162Scf00692g00525, Peaxi162Scf00692t00051, Peaxi162Scf00694g00042, Peaxi162Scf00694g00219, Peaxi162Scf00695g00010, Peaxi162Scf00695g00016, Peaxi162Scf00695g00048, Peaxi162Scf00695g00054, Peaxi162Scf00696g00315,
Peaxi162Scf00697g00054, Peaxi162Scf00698g00009, Peaxi162Scf00698g00042, Peaxi162Scf00699g00008, Peaxi162Scf00699g00029, Peaxi162Scf00699g00415, Peaxi162Scf00699g00515, Peaxi162Scf00699g00611, Peaxi162Scf00699g00639, Peaxi162Scf00699g00642, Peaxi162Scf00700g00038, Peaxi162Scf00700g00135, Peaxi162Scf00700g00231, Peaxi162Scf00700g00236, Peaxi162Scf00700g00239, Peaxi162Scf00700g00626, Peaxi162Scf00700g00723, Peaxi162Scf00700g00725, Peaxi162Scf00700g10016, Peaxi162Scf00701g00029, Peaxi162Scf00701g00031, Peaxi162Scf00701g00055, Peaxi162Scf00701g00515, Peaxi162Scf00702g00417, Peaxi162Scf00702g00419,
Peaxi162Scf00703g00011, Peaxi162Scf00703g00025, Peaxi162Scf00703g00111, Peaxi162Scf00703g00116, Peaxi162Scf00703g00210, Peaxi162Scf00704g00006, Peaxi162Scf00705g00052, Peaxi162Scf00705g00311, Peaxi162Scf00706g00121, Peaxi162Scf00706g00123, Peaxi162Scf00708g00039, Peaxi162Scf00708g00211, Peaxi162Scf00710g00052, Peaxi162Scf00710g00414, Peaxi162Scf00710g00525, Peaxi162Scf00710g00529, Peaxi162Scf00711g00212, Peaxi162Scf00711g00214, Peaxi162Scf00711g00414, Peaxi162Scf00711t00051, Peaxi162Scf00713g00214, Peaxi162Scf00713g00215, Peaxi162Scf00713g00619, Peaxi162Scf00714g00013, Peaxi162Scf00714g00057
